Organism: Lotus japonicus
Source: MapMan bin assignment (MapMan store resource 543)

Genes assigned to this bin (1):
- accD (acetyl-CoA carboxylase beta subunit)

MapMan bin: Lipid metabolism > fatty acid metabolism > acetyl-CoA carboxylation > polymeric acetyl-CoA carboxylase complex > carboxyltransferase subunit beta
Identifier: 5.1.3.2.2
Parent bin: Lipid metabolism > fatty acid metabolism > acetyl-CoA carboxylation > polymeric acetyl-CoA carboxylase complex
